# Tryptophan metabolism - Chryseobacterium joostei
KEGG pathway cjt00380
Organism: Chryseobacterium joostei (Prokaryotes > Bacteria > Bacteroidota > Chryseobacterium)
The steps and any description are KEGG's general ones. This genome's genes are matched to them by orthology.
Class: Metabolism > Amino acid metabolism

## Reactions
  3-Hydroxyanthranilate => Cinnavalininate. 2 3-Hydroxyanthranilate + 4 Oxygen <=> Cinnavalininate + 2 Superoxide + 2 Hydrogen peroxide + 2 H+ (R02670, EC 1.11.1.21, 1.11.1.6). Catalysed by catalase: EG359_13275; catalase-peroxidase: katG (EG359_10470).
  Indole-3-acetaldehyde => Indole-3-acetate. Indole-3-acetaldehyde + NAD+ + H2O <=> Indole-3-acetate + NADH + H+ (R02678, EC 1.2.1.3). Catalysed by aldehyde dehydrogenase (NAD+): EG359_04180, EG359_07955.
  2-Oxoadipate => Glutaryl-CoA. 2-Oxoadipate + CoA + NAD+ <=> Glutaryl-CoA + CO2 + NADH + H+ (R01933, EC 1.2.1.-). Catalysed by dihydrolipoyl dehydrogenase: lpdA (EG359_00200), lpdA (EG359_04475), lpdA (EG359_07225); 2-oxoglutarate dehydrogenase E2 component (dihydrolipoamide succinyltransferase): EG359_04115, odhB (EG359_04210).
  Glutaryl-CoA => Crotonoyl-CoA. Glutaryl-CoA + Electron-transferring flavoprotein <=> Crotonoyl-CoA + Reduced electron-transferring flavoprotein + CO2 (R02488, EC 1.3.8.6). Catalysed by glutaryl-CoA dehydrogenase: EG359_01450, EG359_13550.
  Acetoacetyl-CoA => Acetyl-CoA. 2 Acetyl-CoA <=> CoA + Acetoacetyl-CoA (R00238, EC 2.3.1.9). Catalysed by acetyl-CoA C-acetyltransferase: EG359_01760, EG359_03955, EG359_15735.
  5-Hydroxyindoleacetaldehyde => 5-Hydroxyindoleacetate. 5-Hydroxyindoleacetaldehyde + NAD+ + H2O <=> 5-Hydroxyindoleacetate + H+ + NADH (R04903, EC 1.2.1.3). Catalysed by aldehyde dehydrogenase (NAD+): EG359_04180, EG359_07955.

## Compounds on the reference map, across all species
Acetyl-CoA; L-Tryptophan; Anthranilate; 2-Oxoadipate; L-Kynurenine; Indolepyruvate; Acetoacetyl-CoA; Tryptamine; Indole; Glutaryl-CoA; 3-Hydroxyanthranilate; Indole-3-acetaldehyde; 5-Hydroxy-L-tryptophan; Serotonin; Crotonoyl-CoA; Indole-3-acetate; Indole-3-ethanol; N-Acetylserotonin; 7,8-Dihydroxykynurenate; (S)-3-Hydroxybutanoyl-CoA; 7,8-Dihydro-7,8-dihydroxykynurenate; 4-(2-Aminophenyl)-2,4-dioxobutanoate; Melatonin; 4-Hydroxy-2-quinolinecarboxylic acid; 2-Aminophenol; 2-Aminophenoxazin-3-one; N-Acetylisatin; 2-Aminomuconate; N-Acetylindoxyl; Xanthurenic acid; (Indol-3-yl)acetamide; L-Formylkynurenine; 2,3-Dihydroxyindole; Indole-3-acetaldehyde oxime; 3-Indoleacetonitrile; 3-Hydroxy-L-kynurenine; (Indol-3-yl)glycolaldehyde; gamma-Oxalocrotonate; 2-Formylaminobenzaldehyde; Quinolinate; 2-Aminomuconate semialdehyde; 2-Amino-3-carboxymuconate semialdehyde; 5-Hydroxyindoleacetaldehyde; 5-Hydroxyindoleacetate; 3-Hydroxykynurenamine; 4,8-Dihydroxyquinoline; 5-Hydroxykynurenamine; 4,6-Dihydroxyquinoline; Cinnavalininate; 5-(3'-Carboxy-3'-oxopropenyl)-4,6-dihydroxypicolinate; Formyl-N-acetyl-5-methoxykynurenamine; 6-Hydroxymelatonin; 3-Methylindolepyruvate; 4-(2-Amino-3-hydroxyphenyl)-2,4-dioxobutanoate; 5-Hydroxyindolepyruvate; Formyl-5-hydroxykynurenamine; 5-Hydroxy-N-formylkynurenine; 5-Hydroxykynurenine; 4-(2-Amino-5-hydroxyphenyl)-2,4-dioxobutanoate; Formylanthranilate; 5-(2'-Formylethyl)-4,6-dihydroxypicolinate; 5-(2'-Carboxyethyl)-4,6-dihydroxypicolinate; 5-(3'-Carboxy-3'-oxopropyl)-4,6-dihydroxypicolinate; Indoxyl; 5-Methoxytryptamine; 5-Methoxyindoleacetate; 6-Hydroxykynurenate; 8-Methoxykynurenate; 3-Methoxyanthranilate; 5-Hydroxyindoleacetylglycine; 3-Methyldioxyindole; 2-Formaminobenzoylacetate; Glucobrassicin; N-Methylserotonin; N-Methyltryptamine; Skatole; Picolinic acid; Indolylmethylthiohydroximate; Indolylmethyl-desulfoglucosinolate; S-(Indolylmethylthiohydroximoyl)-L-cysteine; N-Hydroxyl-tryptamine; (R)-(Indol-3-yl)lactate; 2-Oxoindole-3-acetate; Didemethylasterriquinone D

## Related pathways
  Glycolysis / Gluconeogenesis; Benzoate degradation; Phenylalanine, tyrosine and tryptophan biosynthesis; Nicotinate and nicotinamide metabolism
